One subsystem of Path2Models BMID000000140564, a genome-scale metabolic model of Phytophthora infestans (strain T30-4): 87 reactions and 90 genes.
The model assigns no subsystems; reactions are grouped by the KEGG pathway of their KEGG reaction, so a group may be only a fragment of its pathway. Arrows are two-way because the pipeline did not curate directions.

1. ATP:pyruvate 2-O-phosphotransferase, EC 2.7.1.40
   pyruvate + ATP <=> H(+) + ADP + phosphoenolpyruvate  (intracellular)
   Genes: PITG_02757 or PITG_07405 or PITG_09393 or PITG_09394 or PITG_09400 or PITG_03634 or PITG_08761 or PITG_09596

2. GTP:pyruvate 2-O-phosphotransferase, EC 2.7.1.40
   H(+) + pyruvate + GTP <=> H(+) + GDP(2-) + phosphoenolpyruvate  (intracellular)
   Genes: PITG_02757 or PITG_07405 or PITG_09393 or PITG_09394 or PITG_09400 or PITG_03634 or PITG_08761 or PITG_09596

3. 2'-Deoxyguanosine 5'-diphosphate:oxidized-thioredoxin 2'-oxidoreductase, EC 1.17.4.1
   thioredoxin + GDP(2-) <=> thioredoxin disulfide + H2O + dGDP  (intracellular)
   Genes: PITG_03347 or PITG_05998

4. ATP:dGMP phosphotransferase, EC 2.7.4.12, 2.7.4.8
   dGDP + ADP <=> ATP + dGMP(2-)  (intracellular)
   Genes: PITG_11013

5. 2'-Deoxyguanosine 5'-monophosphate phosphohydrolase, EC 3.1.3.2, 3.1.3.31, 3.1.3.5, 3.1.3.6, 3.6.1.11
   H2O + dGMP(2-) <=> 2'-deoxyguanosine + phosphate  (intracellular)
   Genes: PITG_07904 or PITG_07911

6. Deoxyguanosine:orthophosphate ribosyltransferase, EC 2.4.2.1, 2.4.2.4
   guanine + 2-deoxy-alpha-D-ribose 1-phosphate(2-) <=> 2'-deoxyguanosine + phosphate  (intracellular)
   Genes: PITG_16203 or PITG_17711

7. ATP:deoxyguanosine 5'-phosphotransferase, EC 2.7.1.113, 2.7.1.74
   H(+) + dGMP(2-) + ADP <=> ATP + 2'-deoxyguanosine  (intracellular)
   Genes: PITG_07904 or PITG_07911

8. 2'-Deoxyguanosine 5'-triphosphate diphosphohydrolase, EC 3.5.4.25, 3.6.1.-, 3.6.1.19, 3.6.1.23, 3.6.1.55, 3.6.1.56
   H2O + dGTP(3-) <=> H(+) + diphosphate(3-) + dGMP(2-)  (intracellular)
   Genes: PITG_03601

9. ATP:polynucleotide adenylyltransferase, EC 2.7.7.19, 2.7.7.48, 2.7.7.6
   ATP + A 3'-phosphopolynucleotide <=> diphosphate(3-) + A 3'-phosphopolynucleotide  (intracellular)
   Genes: PITG_00051 or PITG_02420 or PITG_03795 or PITG_03855 or PITG_04645 or PITG_05854 or PITG_06706 or PITG_08173 or PITG_08383 or PITG_09425 or PITG_09712 or PITG_10445 or PITG_11365 or PITG_12877 or PITG_13404 or PITG_14613 or PITG_14885 or PITG_16116 or PITG_16526 or PITG_16659 or PITG_18113 or PITG_18727 or PITG_18777 or PITG_20629 or PITG_21077

10. polyribonucleotide:phosphate adenylyltransferase, EC 2.7.7.8
   A 3'-phosphopolynucleotide + phosphate <=> A 3'-phosphopolynucleotide + ADP  (intracellular)
   Genes: PITG_03764

11. polyribonucleotide:phosphate guanylyltransferase, EC 2.7.7.8
   A 3'-phosphopolynucleotide + phosphate <=> GDP(2-) + A 3'-phosphopolynucleotide  (intracellular)
   Genes: PITG_03764

12. GTP:RNA guanylyltransferase (DNA-directed), EC 2.7.7.48, 2.7.7.6
   A 3'-phosphopolynucleotide + GTP <=> diphosphate(3-) + A 3'-phosphopolynucleotide  (intracellular)
   Genes: PITG_00051 or PITG_02420 or PITG_03795 or PITG_03855 or PITG_04645 or PITG_05854 or PITG_06706 or PITG_08173 or PITG_08383 or PITG_09425 or PITG_09712 or PITG_10445 or PITG_11365 or PITG_12877 or PITG_13404 or PITG_14613 or PITG_14885 or PITG_16116 or PITG_16526 or PITG_16659 or PITG_18113 or PITG_18727 or PITG_18777 or PITG_20629 or PITG_21077

13. Deoxyadenosine 5'-triphosphate:DNA deoxynucleotidyltransferase (DNA-directed), EC 2.7.7.7
   diphosphate(3-) + DNA <=> dATP + DNA  (intracellular)
   Genes: PITG_02054 or PITG_03056 or PITG_05585 or PITG_07175 or PITG_08326 or PITG_15505 or PITG_15868 or PITG_16698 or PITG_20527 or PITG_02753

14. ATP:dADP phosphotransferase, EC 2.7.4.6
   ATP + dADP <=> dATP + ADP  (intracellular)
   Genes: PITG_03634 or PITG_08761 or PITG_09596 or PITG_02757 or PITG_07405 or PITG_09393 or PITG_09394 or PITG_09400

15. dATP:pyruvate 2-O-phosphotransferase, EC 2.7.1.40
   pyruvate + dATP <=> H(+) + dADP + phosphoenolpyruvate  (intracellular)
   Genes: PITG_02757 or PITG_07405 or PITG_09393 or PITG_09394 or PITG_09400 or PITG_03634 or PITG_08761 or PITG_09596

16. 2'-Deoxyadenosine 5'-diphosphate:oxidized-thioredoxin 2'-oxidoreductase, EC 1.17.4.1
   thioredoxin + ADP <=> thioredoxin disulfide + H2O + dADP  (intracellular)
   Genes: PITG_03347 or PITG_05998

17. ATP:dAMP phosphotransferase, EC 2.7.4.11, 2.7.4.3
   dADP + ADP <=> ATP + dAMP  (intracellular)
   Genes: PITG_03067 or PITG_05709 or PITG_20285 or PITG_21579

18. 2'-Deoxyadenosine 5'-monophosphate phosphohydrolase, EC 3.1.3.5
   H2O + dAMP <=> 2'-deoxyadenosine + phosphate  (intracellular)
   Genes: PITG_07904 or PITG_07911

19. Deoxyadenosine aminohydrolase, EC 3.5.4.17, 3.5.4.4
   H(+) + H2O + 2'-deoxyadenosine <=> NH4(+) + 2'-deoxyinosine  (intracellular)
   Genes: PITG_03615

20. Deoxyinosine:orthophosphate ribosyltransferase, EC 2.4.2.1, 2.4.2.4
   hypoxanthine + 2-deoxy-alpha-D-ribose 1-phosphate(2-) <=> phosphate + 2'-deoxyinosine  (intracellular)
   Genes: PITG_16203 or PITG_17711

21. AMP aminohydrolase, EC 3.5.4.17, 3.5.4.6
   H(+) + AMP + H2O <=> IMP(2-) + NH4(+)  (intracellular)
   Genes: PITG_09273

22. IMP:L-aspartate ligase (GDP-forming), EC 6.3.4.4
   H(+) + IMP(2-) + L-aspartate(1-) + GTP <=> 2 H(+) + GDP(2-) + N(6)-(1,2-dicarboxylatoethyl)-AMP(4-) + phosphate  (intracellular)
   Genes: PITG_16736

23. N6-(1,2-dicarboxyethyl)AMP AMP-lyase (fumarate-forming), EC 4.3.2.2
   AMP + fumarate(2-) <=> N(6)-(1,2-dicarboxylatoethyl)-AMP(4-)  (intracellular)
   Genes: PITG_17983

24. GDP phosphohydrolase, EC 3.6.1.42, 3.6.1.5, 3.6.1.6
   H2O + GDP(2-) <=> H(+) + GMP(3-) + phosphate  (intracellular)
   Genes: PITG_20792

25. inosine-5'-phosphate:NADP+ oxidoreductase (aminating), EC 1.6.6.8, 1.7.1.7
   2 H(+) + GMP(3-) + NADPH <=> IMP(2-) + NH4(+) + NADP(+)  (intracellular)
   Genes: PITG_15661

26. Inosine 5'-monophosphate phosphohydrolase, EC 3.1.3.1, 3.1.3.31, 3.1.3.5
   inosine + phosphate <=> IMP(2-) + H2O  (intracellular)
   Genes: PITG_07904 or PITG_07911

27. IMP:NAD+ oxidoreductase, EC 1.1.1.205
   H(+) + NADH(2-) + 5'-xanthylate(2-) <=> IMP(2-) + H2O + NAD(+)  (intracellular)
   Genes: PITG_07024

28. IMP:diphosphate phospho-D-ribosyltransferase, EC 2.4.2.8
   hypoxanthine + 5-phosphoribosyl diphosphate <=> diphosphate(3-) + IMP(2-)  (intracellular)
   Genes: PITG_16856

29. Inosine 5'-triphosphate pyrophosphohydrolase, EC 3.6.1.-, 3.6.1.19, 3.6.1.8
   H2O + ITP(3-) <=> H(+) + diphosphate(3-) + IMP(2-)  (intracellular)
   Genes: PITG_03601

30. IDP phosphohydrolase, EC 3.1.3.2, 3.1.3.31, 3.6.1.15, 3.6.1.42, 3.6.1.5, 3.6.1.6, 3.6.1.9, 3.6.4.9
   H2O + IDP <=> H(+) + IMP(2-) + phosphate  (intracellular)
   Genes: PITG_20792

31. IMP 1,2-hydrolase (decyclizing), EC 2.1.2.3, 3.5.4.10
   IMP(2-) + H2O <=> 5-formamido-1-(5-phospho-D-ribosyl)imidazole-4-carboxamide(2-)  (intracellular)
   Genes: PITG_00571

32. 10-Formyltetrahydrofolate:5'-phosphoribosyl-5-amino-4-imidazolecarboxamide formyltransferase, EC 2.1.2.3
   10-formyltetrahydrofolate(2-) + 5-amino-1-(5-phospho-D-ribosyl)imidazole-4-carboxamide(2-) <=> 5-formamido-1-(5-phospho-D-ribosyl)imidazole-4-carboxamide(2-) + (6S)-5,6,7,8-tetrahydrofolate  (intracellular)
   Genes: PITG_00571 or PITG_00543

33. 5-formaminoimidazole-4-carboxamide-1-beta-D-ribofuranosyl 5'-monophosphate synthetase, EC 6.3.4.-
   ATP + 5-amino-1-(5-phospho-D-ribosyl)imidazole-4-carboxamide(2-) + formate <=> 5-formamido-1-(5-phospho-D-ribosyl)imidazole-4-carboxamide(2-) + ADP + phosphate  (intracellular)
   Genes: PITG_00571

34. 10-Formyltetrahydrofolate:5'-phosphoribosylglycinamide formyltransferase, EC 2.1.2.2
   H(+) + N(2)-formyl-N(1)-(5-phospho-D-ribosyl)glycinamide(2-) + (6S)-5,6,7,8-tetrahydrofolate <=> 10-formyltetrahydrofolate(2-) + N(1)-(5-phospho-D-ribosyl)glycinamide(1-)  (intracellular)
   Genes: PITG_00543 or PITG_00571

35. 5'-Inosinate phosphoribohydrolase, EC 3.2.2.12
   hypoxanthine + D-ribose 5-phosphate <=> IMP(2-) + H2O  (intracellular)
   Genes: PITG_16856

36. AMP:diphosphate phospho-D-ribosyltransferase, EC 2.4.2.7, 2.4.2.8
   adenine + 5-phosphoribosyl diphosphate <=> diphosphate(3-) + AMP  (intracellular)
   Genes: PITG_00211 or PITG_21127

37. Xanthosine-5'-phosphate:ammonia ligase (AMP-forming), EC 6.3.4.1, 6.3.5.2
   2 H(+) + diphosphate(3-) + GMP(3-) + AMP <=> NH4(+) + 5'-xanthylate(2-) + ATP  (intracellular)
   Genes: PITG_19993

38. Adenosine aminohydrolase, EC 3.5.4.4
   H(+) + H2O + adenosine <=> NH4(+) + inosine  (intracellular)
   Genes: PITG_03615

39. inosine:phosphate alpha-D-ribosyltransferase, EC 2.4.2.1, 2.4.2.15, 2.4.2.44
   hypoxanthine + alpha-D-ribose 1-phosphate(2-) <=> inosine + phosphate  (intracellular)
   Genes: PITG_16203 or PITG_17711

40. Guanine aminohydrolase, EC 3.5.4.3
   H(+) + H2O + guanine <=> NH4(+) + 9H-xanthine  (intracellular)
   Genes: PITG_05263 or PITG_07820

41. Urea amidohydrolase, EC 3.5.1.5
   2 H(+) + urea + H2O <=> CO(2) + 2 NH4(+)  (intracellular)
   Genes: PITG_00636

42. 1-(5-phospho-D-ribosyl)-5-amino-4-imidazolecarboxylate carboxy-lyase, EC 4.1.1.21
   2 H(+) + 5-amino-1-(5-phosphonato-D-ribosyl)imidazole-4-carboxylate <=> CO(2) + 5-amino-1-(5-phosphonato-D-ribosyl)imidazol-3-ium  (intracellular)
   Genes: PITG_09726

43. Xanthine:oxygen oxidoreductase, EC 1.17.3.2
   hydrogen peroxide + 7,9-dihydro-1H-purine-2,6,8(3H)-trione <=> 9H-xanthine + H2O + dioxygen  (intracellular)
   Genes: PITG_02284

44. Hypoxanthine:oxygen oxidoreductase, EC 1.17.1.4, 1.17.3.2, 1.2.3.11
   H2O + hypoxanthine + dioxygen <=> 9H-xanthine + hydrogen peroxide  (intracellular)
   Genes: PITG_02284

45. Xanthosine:orthophosphate ribosyltransferase, EC 2.4.2.-, 2.4.2.1
   9H-xanthine + alpha-D-ribose 1-phosphate(2-) <=> xanthosine + phosphate  (intracellular)
   Genes: PITG_16203 or PITG_17711

46. Xanthosine 5'-phosphate phosphohydrolase, EC 3.1.3.5
   H2O + 5'-xanthylate(2-) <=> xanthosine + phosphate  (intracellular)
   Genes: PITG_07904 or PITG_07911

47. XMP:pyrophosphate phosphoribosyltransferase, EC 2.4.2.22, 2.4.2.8
   9H-xanthine + 5-phosphoribosyl diphosphate <=> diphosphate(3-) + 5'-xanthylate(2-)  (intracellular)
   Genes: PITG_16856

48. Xanthosine-5'-phosphate:L-glutamine amido-ligase (AMP-forming), EC 6.3.4.1, 6.3.5.2
   H2O + 5'-xanthylate(2-) + ATP + L-glutamine zwitterion <=> 2 H(+) + diphosphate(3-) + GMP(3-) + AMP + L-glutamate  (intracellular)
   Genes: PITG_19993

49. 5'-Phosphoribosylformylglycinamide:L-glutamine amido-ligase (ADP-forming), EC 6.3.5.3
   H2O + ATP + L-glutamine zwitterion + N(2)-formyl-N(1)-(5-phospho-D-ribosyl)glycinamide(2-) <=> H(+) + 2-(Formamido)-N1-(5-prime-phosphoribosyl)acetamidine + ADP + L-glutamate + phosphate  (intracellular)
   Genes: PITG_11457

50. Guanosine 5'-monophosphate phosphohydrolase, EC 3.1.3.1, 3.1.3.2, 3.1.3.25, 3.1.3.31, 3.1.3.5, 3.1.3.6, 3.6.1.11
   guanosine + phosphate <=> GMP(3-) + H2O  (intracellular)
   Genes: PITG_07904 or PITG_07911

51. GMP:diphosphate 5-phospho-alpha-D-ribosyltransferase, EC 2.4.2.22, 2.4.2.7, 2.4.2.8
   guanine + 5-phosphoribosyl diphosphate <=> diphosphate(3-) + GMP(3-)  (intracellular)
   Genes: PITG_16856 or PITG_00211 or PITG_21127

52. ATP:GMP phosphotransferase, EC 2.7.4.8
   H(+) + GMP(3-) + ATP <=> GDP(2-) + ADP  (intracellular)
   Genes: PITG_11013

53. ATP:GDP phosphotransferase, EC 2.7.4.6, 2.7.4.8
   H(+) + GTP + ADP <=> ATP + GDP(2-)  (intracellular)
   Genes: PITG_03634 or PITG_08761 or PITG_09596 or PITG_02757 or PITG_07405 or PITG_09393 or PITG_09394 or PITG_09400

54. Guanosine 3',5'-cyclic phosphate 5'-nucleotidohydrolase, EC 3.1.4.17, 3.1.4.35
   H2O + 3',5'-cyclic GMP(1-) <=> H(+) + GMP(3-)  (intracellular)
   Genes: PITG_00496 or PITG_01568 or PITG_17906

55. GTP diphosphohydrolase (diphosphate-forming), EC 3.5.4.25, 3.6.1.19, 3.6.1.55, 3.6.1.8, 3.6.1.9
   H2O + GTP <=> H(+) + diphosphate(3-) + GMP(3-)  (intracellular)
   Genes: PITG_03601

56. Deoxyguanosine 5'-triphosphate:DNA deoxynucleotidyltransferase (DNA-directed), EC 2.7.7.7
   diphosphate(3-) + DNA <=> dGTP(3-) + DNA  (intracellular)
   Genes: PITG_02054 or PITG_03056 or PITG_05585 or PITG_07175 or PITG_08326 or PITG_15505 or PITG_15868 or PITG_16698 or PITG_20527 or PITG_02753

57. ATP:dGDP phosphotransferase, EC 2.7.4.6
   H(+) + ATP + dGDP <=> dGTP(3-) + ADP  (intracellular)
   Genes: PITG_03634 or PITG_08761 or PITG_09596 or PITG_02757 or PITG_07405 or PITG_09393 or PITG_09394 or PITG_09400

58. dGTP:pyruvate 2-O-phosphotransferase, EC 2.7.1.40
   pyruvate + dGTP(3-) <=> H(+) + dGDP + phosphoenolpyruvate  (intracellular)
   Genes: PITG_02757 or PITG_07405 or PITG_09393 or PITG_09394 or PITG_09400 or PITG_03634 or PITG_08761 or PITG_09596

59. ATP:sulfate adenylyltransferase, EC 2.7.7.4
   H(+) + ATP + sulfate <=> diphosphate(3-) + adenosine 5'-phosphosulfate  (intracellular)
   Genes: PITG_04010

60. APS:ATP adenylyltransferase, EC 2.7.7.53
   P(1),P(4)-bis(5'-adenosyl) tetraphosphate(4-) + sulfate <=> adenosine 5'-phosphosulfate + ATP  (intracellular)
   Genes: PITG_04885

61. ATP:adenylylsulfate 3'-phosphotransferase, EC 2.7.1.25
   H(+) + 3'-phosphoadenosine-5'-phosphosulfate + ADP <=> adenosine 5'-phosphosulfate + ATP  (intracellular)
   Genes: PITG_04010

62. XTP pyrophosphohydrolase, EC 3.6.1.-, 3.6.1.19
   H(+) + diphosphate(3-) + 5'-xanthylate(2-) <=> XTP(3-) + H2O  (intracellular)
   Genes: PITG_03601

63. 2'-Deoxyinosine-5'-triphosphate pyrophosphohydrolase, EC 3.6.1.-, 3.6.1.19
   dITP + H2O <=> H(+) + diphosphate(3-) + dIMP  (intracellular)
   Genes: PITG_03601

64. 1-(5'-Phosphoribosyl)-5-amino-4-imidazolecarboxamide:pyrophosphate phosphoribosyltransferase, EC 2.4.2.7
   5-phosphoribosyl diphosphate + 5-amino-4-imidazolecarboxyamide <=> diphosphate(3-) + 5-amino-1-(5-phospho-D-ribosyl)imidazole-4-carboxamide(2-)  (intracellular)
   Genes: PITG_00211 or PITG_21127

65. 1-(5'-Phosphoribosyl)-5-amino-4-(N-succinocarboxamide)-imidazole AMP-lyase, EC 4.3.2.2
   (2S)-2-[5-amino-1-(5-O-phosphonato-beta-D-ribosyl)imidazole-4-carboxamido]succinate <=> 5-amino-1-(5-phospho-D-ribosyl)imidazole-4-carboxamide(2-) + fumarate(2-)  (intracellular)
   Genes: PITG_17983

66. hypoxanthine:NAD+ oxidoreductase, EC 1.1.1.204, 1.17.1.4
   H2O + hypoxanthine + NAD(+) <=> H(+) + NADH(2-) + 9H-xanthine  (intracellular)
   Genes: PITG_02284

67. xanthine:NAD+ oxidoreductase, EC 1.1.1.204, 1.17.1.4
   H(+) + NADH(2-) + 7,9-dihydro-1H-purine-2,6,8(3H)-trione <=> 9H-xanthine + H2O + NAD(+)  (intracellular)
   Genes: PITG_02284

68. urate,NADH:oxygen oxidoreductase (5-hydroxyisourate forming), EC 1.14.13.113
   H(+) + NADH(2-) + dioxygen + 7,9-dihydro-1H-purine-2,6,8(3H)-trione <=> 5-hydroxyisouric acid + H2O + NAD(+)  (intracellular)
   Genes: PITG_18435 or PITG_18437

69. Urate:oxygen oxidoreductase, EC 1.7.3.3
   H2O + dioxygen + 7,9-dihydro-1H-purine-2,6,8(3H)-trione <=> 5-hydroxyisouric acid + hydrogen peroxide  (intracellular)
   Genes: PITG_18435 or PITG_18437

70. Deoxyadenosine:orthophosphate ribosyltransferase, EC 2.4.2.1, 2.4.2.4
   adenine + 2-deoxy-alpha-D-ribose 1-phosphate(2-) <=> 2'-deoxyadenosine + phosphate  (intracellular)
   Genes: PITG_16203 or PITG_17711

71. ATP:deoxyadenosine 5'-phosphotransferase, EC 2.7.1.74, 2.7.1.76
   H(+) + dAMP + ADP <=> ATP + 2'-deoxyadenosine  (intracellular)
   Genes: PITG_07904 or PITG_07911

72. ATP:D-ribose-5-phosphate diphosphotransferase, EC 2.7.6.1
   H(+) + AMP + 5-phosphoribosyl diphosphate <=> ATP + D-ribose 5-phosphate  (intracellular)
   Genes: PITG_09817 or PITG_21397

73. D-Ribose 1,5-phosphomutase, EC 5.4.2.2, 5.4.2.7
   alpha-D-ribose 1-phosphate(2-) <=> D-ribose 5-phosphate  (intracellular)
   Genes: PITG_18414 or PITG_19174

74. ADP-ribose ribophosphohydrolase, EC 3.6.1.-, 3.6.1.13, 3.6.1.21, 3.6.1.53
   H2O + ADP-D-ribose <=> 2 H(+) + AMP + D-ribose 5-phosphate  (intracellular)
   Genes: PITG_00701

75. adenosine 3',5'-phosphate 5'-nucleotidohydrolase, EC 3.1.4.17, 3.1.4.53
   H2O + 3',5'-cyclic AMP(1-) <=> H(+) + AMP  (intracellular)
   Genes: PITG_00496 or PITG_17906

76. ATP:ADP phosphatransferase, EC 2.4.2.12, 2.7.4.6, 3.6.4.10
   ATP + ADP <=> ATP + ADP  (intracellular)
   Genes: PITG_03634 or PITG_08761 or PITG_09596 or PITG_02757 or PITG_07405 or PITG_09393 or PITG_09394 or PITG_09400

77. ATP:AMP phosphotransferase, EC 2.7.4.3
   AMP + ATP <=> 2 ADP  (intracellular)
   Genes: PITG_03067 or PITG_05709 or PITG_20285 or PITG_21579

78. ATP:adenosine 5'-phosphotransferase, EC 2.7.1.20, 2.7.1.74
   H(+) + AMP + ADP <=> adenosine + ATP  (intracellular)
   Genes: PITG_13265 or PITG_07904 or PITG_07911

79. Adenosine 5'-monophosphate phosphohydrolase, EC 3.1.3.1, 3.1.3.2, 3.1.3.31, 3.1.3.5, 3.1.3.6, 3.6.1.11, 3.6.1.5, 3.6.1.9
   adenosine + phosphate <=> AMP + H2O  (intracellular)
   Genes: PITG_07904 or PITG_07911 or PITG_13265

80. Adenosine:phosphate alpha-D-ribosyltransferase, EC 2.4.2.1, 2.4.2.28
   adenosine + phosphate <=> adenine + alpha-D-ribose 1-phosphate(2-)  (intracellular)
   Genes: PITG_16203 or PITG_17711

81. Adenosine ribohydrolase, EC 3.2.2.1, 3.2.2.7, 3.2.2.8
   H2O + adenosine <=> adenine + beta-D-ribose  (intracellular)
   Genes: PITG_16203 or PITG_17711

82. guanosine:phosphate alpha-D-ribosyltransferase, EC 2.4.2.1, 2.4.2.15
   guanine + alpha-D-ribose 1-phosphate(2-) <=> guanosine + phosphate  (intracellular)
   Genes: PITG_16203 or PITG_17711

83. ATP:IDP phosphotransferase, EC 2.7.4.6
   H(+) + ATP + IDP <=> ITP(3-) + ADP  (intracellular)
   Genes: PITG_03634 or PITG_08761 or PITG_09596

84. Allantoate amidinohydrolase, EC 3.5.3.4
   H2O + allantoate <=> urea + (-)-ureidoglycolate  (intracellular)
   Genes: PITG_00177

85. guanosine 3'-diphosphate 5'-triphosphate 5'-phosphohydrolase, EC 3.6.1.11, 3.6.1.40
   2 H(+) + guanosine 3',5'-bis(diphosphate) + phosphate <=> H(+) + guanosine 3'-diphosphate 5'-triphosphate + H2O  (intracellular)
   Genes: PITG_12853

86. ATP:dIDP phosphotransferase, EC 2.7.4.6
   dIDP + ATP <=> dITP + ADP  (intracellular)
   Genes: PITG_03634 or PITG_08761 or PITG_09596

87. ADP:ATP adenylyltransferase, EC 2.7.7.53
   H(+) + ATP + ADP <=> P(1),P(4)-bis(5'-adenosyl) tetraphosphate(4-) + phosphate  (intracellular)
   Genes: PITG_04885

Genes: PITG_02757, PITG_07405, PITG_09393, PITG_09394, PITG_09400, PITG_03634, PITG_08761, PITG_09596, PITG_09817, PITG_21397, PITG_18414, PITG_19174, PITG_03347, PITG_05998, PITG_02284, PITG_00571, PITG_00543, PITG_17983, PITG_09726, PITG_03764, PITG_00496, PITG_17906, PITG_00051, PITG_02420, PITG_03795, PITG_03855, PITG_04645, PITG_05854, PITG_06706, PITG_08173, PITG_08383, PITG_09425, PITG_09712, PITG_10445, PITG_11365, PITG_12877, PITG_13404, PITG_14613, PITG_14885, PITG_16116, PITG_16526, PITG_16659, PITG_18113, PITG_18727, PITG_18777, PITG_20629, PITG_21077, PITG_02054, PITG_03056, PITG_05585, PITG_07175, PITG_08326, PITG_15505, PITG_15868, PITG_16698, PITG_20527, PITG_02753, PITG_03067, PITG_05709, PITG_20285, PITG_21579, PITG_16736, PITG_09273, PITG_07904, PITG_07911, PITG_13265, PITG_00211, PITG_21127, PITG_03615, PITG_16203, PITG_17711, PITG_15661, PITG_07024, PITG_19993, PITG_20792, PITG_16856, PITG_11013, PITG_05263, PITG_07820, PITG_00177, PITG_18435, PITG_18437, PITG_00636, PITG_04885, PITG_12853, PITG_01568, PITG_04010, PITG_11457, PITG_03601, PITG_00701

Subsystem: Purine metabolism